Organism: Zostera marina
Source: MapMan bin assignment (PLAZA 5.0)

Genes assigned to this bin (4):
Zosma03g15350, Zosma03g34760, Zosma06g02240, Zosma256g00080

MapMan bin: Cell cycle organisation > organellar DNA replication > genome stability maintenance > recombinase (RecA)
Identifier: 13.5.8.1
Parent bin: Cell cycle organisation > organellar DNA replication > genome stability maintenance
